A KEGG organism pathway
Organism: Rhodamnia argentea (silver malletwood) (Eukaryotes > Plants > Eudicots > Myrtle family)
Projected from a reference pathway through KEGG orthologs, so not all of it need apply to this organism.

[Reactions]
2-Aminoethylphosphonate => CMP-2-aminoethylphosphonate. CTP + 2-Aminoethylphosphonate <=> Diphosphate + CMP-2-aminoethylphosphonate (R04247, EC 2.7.7.14). Catalysed by ethanolamine-phosphate cytidylyltransferase: 115752516, 115754626.
CMP-2-aminoethylphosphonate => Diacylglyceryl-2-aminoethylphosphonate. CMP-2-aminoethylphosphonate + 1,2-Diacyl-sn-glycerol <=> CMP + Diacylglyceryl-2-aminoethylphosphonate (R04920, EC 2.7.8.1). Catalysed by ethanolaminephosphotransferase: 115754910.
N-Trimethyl-2-aminoethylphosphonate => CMP-N-trimethyl-2-aminoethylphosphonate. CTP + N-Trimethyl-2-aminoethylphosphonate <=> Diphosphate + CMP-N-trimethyl-2-aminoethylphosphonate (R02590, EC 2.7.7.15). Catalysed by choline-phosphate cytidylyltransferase: 115750579, 115755428.

This pathway is Phosphonate and phosphinate metabolism - Rhodamnia argentea (silver malletwood).
KEGG pathway rarg00440
Class: Metabolism > Metabolism of other amino acids
